Complex: Predicted complex LIPE-PRPS1-PRPSAP2
Organism: Homo sapiens
Complex Portal accession: CPX-11387

Components:
- PRPSAP2 (Phosphoribosyl pyrophosphate synthase-associated protein 2, UniProt O60256)
- PRPS1 (Ribose-phosphate pyrophosphokinase 1, UniProt P60891)
- LIPE (Hormone-sensitive lipase, UniProt Q05469)

hu.MAP: huMAP3_09355.1
Evidence: machine learning method evidence used in automatic assertion (ECO:0008004)